Organism: Paracoccus alkanivorans. Proteins placed by automatic annotation (unreviewed entries).

Sub-pathway: (S)-tetrahydrodipicolinate from L-aspartate
Step 1 of 4: aspartate kinase (EC 2.7.2.4). Genes: C9E81_19335 (A0A3M0M2N1)
  L-aspartate + ATP = 4-phospho-L-aspartate + ADP [RHEA:23776]
Step 2 of 4: aspartate-semialdehyde dehydrogenase (EC 1.2.1.11). Genes: asd (C9E81_12215, A0A3M0MAT1)
  L-aspartate 4-semialdehyde + phosphate + NADP(+) = 4-phospho-L-aspartate + NADPH + H(+) [RHEA:24284]
Step 3 of 4: 4-hydroxy-tetrahydrodipicolinate synthase (EC 4.3.3.7). Genes: dapA (C9E81_01930, A0A3M0MIF8)
  L-aspartate 4-semialdehyde + pyruvate = (2S,4S)-4-hydroxy-2,3,4,5-tetrahydrodipicolinate + H2O + H(+) [RHEA:34171]
Step 4 of 4: 4-hydroxy-tetrahydrodipicolinate reductase (EC 1.17.1.8). Genes: dapB (C9E81_12260, A0A3M0MBA1)
  (S)-2,3,4,5-tetrahydrodipicolinate + NAD(+) + H2O = (2S,4S)-4-hydroxy-2,3,4,5-tetrahydrodipicolinate + NADH + H(+) [RHEA:35323]
  (S)-2,3,4,5-tetrahydrodipicolinate + NADP(+) + H2O = (2S,4S)-4-hydroxy-2,3,4,5-tetrahydrodipicolinate + NADPH + H(+) [RHEA:35331]

Sub-pathway: LL-2,6-diaminopimelate from (S)-tetrahydrodipicolinate (succinylase route)
Step 1 of 3: 2,3,4,5-tetrahydropyridine-2,6-dicarboxylate N-succinyltransferase (EC 2.3.1.117). Genes: dapD (C9E81_00780, A0A3M0MJT0)
  (S)-2,3,4,5-tetrahydrodipicolinate + succinyl-CoA + H2O = (S)-2-succinylamino-6-oxoheptanedioate + CoA [RHEA:17325]
Step 3 of 3: succinyl-diaminopimelate desuccinylase (EC 3.5.1.18). Genes: C9E81_20955 (A0A3M0M6S1), dapE (C9E81_07305, A0A3M0MFK2)
  N-succinyl-(2S,6S)-2,6-diaminopimelate + H2O = (2S,6S)-2,6-diaminopimelate + succinate [RHEA:22608]

Sub-pathway: DL-2,6-diaminopimelate from LL-2,6-diaminopimelate
Step 1 of 1: diaminopimelate epimerase (EC 5.1.1.7). Genes: dapF (C9E81_17380, A0A3M0M6A5)
  (2S,6S)-2,6-diaminopimelate = meso-2,6-diaminopimelate [RHEA:15393]

Sub-pathway: L-lysine from DL-2,6-diaminopimelate
Step 1 of 1: diaminopimelate decarboxylase (EC 4.1.1.20). Genes: lysA (C9E81_14125, A0A3M0MFC0)
  meso-2,6-diaminopimelate + H(+) = L-lysine + CO2 [RHEA:15101]

Pathway: L-lysine biosynthesis via DAP pathway (amino-acid biosynthesis) in Paracoccus alkanivorans.
